A KEGG organism pathway
Organism: Vitreoscilla filiformis (Prokaryotes > Bacteria > Betaproteobacteria > Vitreoscilla)
Derived from the reference map by orthology, which does not show that the pathway is active here.

Reaction sequence 1 (genes listed for only part of it):
Step 1: Acetyl-CoA => Pyruvate. Reaction R01196 or R10866. No gene is listed for this step.
Step 2: Pyruvate => Phosphoenolpyruvate. ATP + Pyruvate + H2O <=> AMP + Phosphoenolpyruvate + Orthophosphate (R00199, EC 2.7.9.2). Catalysed by pyruvate, water dikinase: VITFI_CDS2088.
Step 3: Phosphoenolpyruvate => Oxaloacetate. Orthophosphate + Oxaloacetate <=> H2O + Phosphoenolpyruvate + CO2 (R00345, EC 4.1.1.31). Catalysed by phosphoenolpyruvate carboxylase: VITFI_CDS3124.
Step 4: Oxaloacetate => (S)-Malate. (S)-Malate + NAD+ <=> Oxaloacetate + NADH + H+ (R00342, EC 1.1.1.37). Catalysed by malate dehydrogenase: VITFI_CDS2968.
Step 5: (S)-Malate <=> Fumarate. (S)-Malate <=> Fumarate + H2O (R01082, EC 4.2.1.2). Catalysed by fumarate hydratase, class I: VITFI_CDS2560.
Step 6: Fumarate <=> Succinate. Quinone + Succinate <=> Hydroquinone + Fumarate (R02164, EC 1.3.5.1). Catalysed by succinate dehydrogenase flavoprotein subunit: VITFI_CDS2964; succinate dehydrogenase iron-sulfur subunit: VITFI_CDS2963; succinate dehydrogenase cytochrome b subunit: VITFI_CDS2966; succinate dehydrogenase membrane anchor subunit: VITFI_CDS2965.
Step 7: Succinate => Succinyl-CoA. ATP + Succinate + CoA <=> ADP + Orthophosphate + Succinyl-CoA (R00405, EC 6.2.1.5). Catalysed by succinyl-CoA synthetase alpha subunit: VITFI_CDS0746; succinyl-CoA synthetase beta subunit: VITFI_CDS0747.
Step 8: Succinyl-CoA => 2-Oxoglutarate. Reaction R01197. No gene is listed for this step.
Step 9: 2-Oxoglutarate => Isocitrate. Isocitrate + NADP+ <=> 2-Oxoglutarate + CO2 + NADPH + H+ (R00267, EC 1.1.1.42). Catalysed by isocitrate dehydrogenase: VITFI_CDS1899, VITFI_CDS2862.
Step 10: Isocitrate => cis-Aconitate. Isocitrate <=> cis-Aconitate + H2O (R01900, EC 4.2.1.3). Catalysed by aconitate hydratase 2 / 2-methylisocitrate dehydratase: VITFI_CDS2970.
Step 11: cis-Aconitate => Citrate. Citrate <=> cis-Aconitate + H2O (R01325, EC 4.2.1.3). Catalysed by aconitate hydratase 2 / 2-methylisocitrate dehydratase: VITFI_CDS2970.
Step 12: Citrate => (3S)-Citryl-CoA. Reaction R01322. No gene is listed for this step.
Step 13: (3S)-Citryl-CoA => Oxaloacetate + Acetyl-CoA. Reaction R00354. No gene is listed for this step.

Further reactions:
- Acetyl-CoA => Malonyl-CoA. ATP + Acetyl-CoA + HCO3- <=> ADP + Orthophosphate + Malonyl-CoA (R00742, EC 6.4.1.2). Catalysed by acetyl-CoA carboxylase, biotin carboxylase subunit: VITFI_CDS3088; acetyl-CoA carboxylase carboxyl transferase subunit alpha: VITFI_CDS2191; acetyl-CoA carboxylase carboxyl transferase subunit beta: VITFI_CDS2930; acetyl-CoA carboxylase biotin carboxyl carrier protein: VITFI_CDS3087.
- (R)-Methylmalonyl-CoA <=> Succinyl-CoA (R00833, EC 5.4.99.2). Catalysed by methylmalonyl-CoA mutase: VITFI_CDS2954.
- Acetoacetyl-CoA => Acetyl-CoA. 2 Acetyl-CoA <=> CoA + Acetoacetyl-CoA (R00238, EC 2.3.1.9). Catalysed by acetyl-CoA C-acetyltransferase: VITFI_CDS1170, VITFI_CDS1506, VITFI_CDS2052, VITFI_CDS3129.
- 10-Formyltetrahydrofolate => 5,10-Methenyltetrahydrofolate. 5,10-Methenyltetrahydrofolate + H2O <=> 10-Formyltetrahydrofolate + H+ (R01655, EC 3.5.4.9). Catalysed by methylenetetrahydrofolate dehydrogenase (NADP+) / methenyltetrahydrofolate cyclohydrolase: VITFI_CDS2433.
- 5,10-Methenyltetrahydrofolate => 5,10-Methylenetetrahydrofolate. 5,10-Methylenetetrahydrofolate + NADP+ <=> 5,10-Methenyltetrahydrofolate + NADPH (R01220, EC 1.5.1.5). Catalysed by methylenetetrahydrofolate dehydrogenase (NADP+) / methenyltetrahydrofolate cyclohydrolase: VITFI_CDS2433.
- 5,10-Methylenetetrahydrofolate => 5-Methyltetrahydrofolate. 5-Methyltetrahydrofolate + NAD+ <=> 5,10-Methylenetetrahydrofolate + NADH + H+ (R07168, EC 1.5.1.54). Catalysed by methylenetetrahydrofolate reductase (NADH): VITFI_CDS1346.
- Acetyl-CoA <=> Acetyl phosphate. Acetyl-CoA + Orthophosphate <=> CoA + Acetyl phosphate (R00230, EC 2.3.1.8). Catalysed by phosphate acetyltransferase: VITFI_CDS0891.
- Acetate => Acetyl-CoA. ATP + Acetate + CoA <=> AMP + Diphosphate + Acetyl-CoA (R00235, EC 6.2.1.1). Catalysed by acetyl-CoA synthetase: VITFI_CDS2558.

The pathway described above: Carbon fixation pathways in prokaryotes - Vitreoscilla filiformis
KEGG pathway vff00720
Class: Metabolism > Energy metabolism
